# Tyrosine metabolism - Staphylococcus debuckii
KEGG pathway sdb00350
Organism: Staphylococcus debuckii (Prokaryotes > Bacteria > Bacilli > Staphylococcus)
Derived from the reference map by orthology, which does not show that the pathway is active here.
Class: Metabolism > Amino acid metabolism

[Reactions]
* L-Tyrosine <=> 3-(4-Hydroxyphenyl)pyruvate. L-Tyrosine + 2-Oxoglutarate <=> 3-(4-Hydroxyphenyl)pyruvate + L-Glutamate (R00734, EC 2.6.1.9). Catalysed by histidinol-phosphate aminotransferase: hisC (CNQ82_03540), CNQ82_04900.
* 3,4-Dihydroxy-L-phenylalanine => Dopamine. 3,4-Dihydroxy-L-phenylalanine <=> Dopamine + CO2 (R02080, EC 4.1.1.28). Catalysed by aromatic-L-amino-acid/L-tryptophan decarboxylase: CNQ82_01155.
* L-Tyrosine => Tyramine. L-Tyrosine <=> Tyramine + CO2 (R00736, EC 4.1.1.28). Catalysed by aromatic-L-amino-acid/L-tryptophan decarboxylase: CNQ82_01155.
* Succinate semialdehyde => Succinate. Succinate semialdehyde + NAD+ + H2O <=> Succinate + NADH + H+ (R00713, EC 1.2.1.16). Catalysed by succinate-semialdehyde dehydrogenase / glutarate-semialdehyde dehydrogenase: CNQ82_01550, CNQ82_01595.
* Succinate semialdehyde => Succinate. Succinate semialdehyde + NADP+ + H2O <=> Succinate + NADPH + H+ (R00714, EC 1.2.1.16, 1.2.1.79). Catalysed by succinate-semialdehyde dehydrogenase / glutarate-semialdehyde dehydrogenase: CNQ82_01550, CNQ82_01595.
